Organism: Salmo trutta. Proteins placed by automatic annotation (unreviewed entries).

Sub-pathway: D-glyceraldehyde 3-phosphate and glycerone phosphate from D-glucose
Step 1 of 4: hexokinase (EC 2.7.1.1); glucokinase (EC 2.7.1.2). Genes: LOC115148818 (A0A673XLC0), LOC115208714 (A0A673XRF0), GCK (A0A674AZ14), HK1 (A0A674ENA8), LOC115177799 (A0A674F4A8)
  D-glucose + ATP = D-glucose 6-phosphate + ADP + H(+) [RHEA:17825]
  a D-hexose + ATP = a D-hexose 6-phosphate + ADP + H(+) [RHEA:22740]
Step 1 of 4: hexokinase (EC 2.7.1.1); glucokinase (EC 2.7.1.2). Genes: LOC115208714 (A0A673XWR0), hk2 (A0A674ALL4), GCK (A0A674AZA4), HK1 (A0A674EQ08), LOC115200353 (A0A674F3Q6), LOC115177799 (A0A674F4E9)
  D-glucose + ATP = D-glucose 6-phosphate + ADP + H(+) [RHEA:17825]
  a D-hexose + ATP = a D-hexose 6-phosphate + ADP + H(+) [RHEA:22740]
  D-fructose + ATP = D-fructose 6-phosphate + ADP + H(+) [RHEA:16125]
Step 1 of 4: hexokinase (EC 2.7.1.1); glucokinase (EC 2.7.1.2); mannokinase (EC 2.7.1.7). Genes: GCK (A0A674AYN0)
  D-glucose + ATP = D-glucose 6-phosphate + ADP + H(+) [RHEA:17825]
  a D-hexose + ATP = a D-hexose 6-phosphate + ADP + H(+) [RHEA:22740]
  D-fructose + ATP = D-fructose 6-phosphate + ADP + H(+) [RHEA:16125]
  D-mannose + ATP = D-mannose 6-phosphate + ADP + H(+) [RHEA:11028]
Step 2 of 4: glucose-6-phosphate isomerase (EC 5.3.1.9). Genes: LOC115167042 (A0A673Y177), GPI (A0A674AZB4)
  alpha-D-glucose 6-phosphate = beta-D-fructose 6-phosphate [RHEA:11816]
Step 3 of 4: 6-phosphofructokinase (EC 2.7.1.11). Genes: PFKM (A0A673WBP2), PFKP (A0A673ZJP1), PFKL (A0A674A8T8)
  beta-D-fructose 6-phosphate + ATP = beta-D-fructose 1,6-bisphosphate + ADP + H(+) [RHEA:16109]
Step 4 of 4: fructose-bisphosphate aldolase (EC 4.1.2.13). Genes: ALDOB (A0A673W1E2), ALDOA (A0A673WXZ0), LOC115174038 (A0A673WY96), ALDOC (A0A673ZRA3)
  beta-D-fructose 1,6-bisphosphate = D-glyceraldehyde 3-phosphate + dihydroxyacetone phosphate [RHEA:14729]

Sub-pathway: D-glyceraldehyde 3-phosphate from glycerone phosphate
Step 1 of 1: triose-phosphate isomerase (EC 5.3.1.1); methylglyoxal synthase (EC 4.2.3.3). Genes: TPI1 (A0A673WH66)
  D-glyceraldehyde 3-phosphate = dihydroxyacetone phosphate [RHEA:18585]
  dihydroxyacetone phosphate = methylglyoxal + phosphate [RHEA:17937]

Sub-pathway: pyruvate from D-glyceraldehyde 3-phosphate
Step 1 of 5: glyceraldehyde-3-phosphate dehydrogenase (phosphorylating) (EC 1.2.1.12); glyceraldehyde-3-phosphate dehydrogenase (NAD(P)(+)) (phosphorylating) (EC 1.2.1.59). Genes: GAPDHS (A0A673X5G9)
  D-glyceraldehyde 3-phosphate + phosphate + NAD(+) = (2R)-3-phospho-glyceroyl phosphate + NADH + H(+) [RHEA:10300]
Step 1 of 5: glyceraldehyde-3-phosphate dehydrogenase (phosphorylating) (EC 1.2.1.12); glyceraldehyde-3-phosphate dehydrogenase (NAD(P)(+)) (phosphorylating) (EC 1.2.1.59). Genes: GAPDH (A0A673Z3K7)
  D-glyceraldehyde 3-phosphate + phosphate + NAD(+) = (2R)-3-phospho-glyceroyl phosphate + NADH + H(+) [RHEA:10300]
  S-nitroso-L-cysteinyl-[GAPDH] + L-cysteinyl-[protein] = L-cysteinyl-[GAPDH] + S-nitroso-L-cysteinyl-[protein] [RHEA:66684]
Step 2 of 5: phosphoglycerate kinase (EC 2.7.2.3). Genes: LOC115154277 (A0A673WJY7), LOC115148808 (A0A673WMT5)
  (2R)-3-phosphoglycerate + ATP = (2R)-3-phospho-glyceroyl phosphate + ADP [RHEA:14801]
Step 4 of 5: phosphopyruvate hydratase (EC 4.2.1.11). Genes: Q9DDG7, ENO1 (A0A673WIN4), ENO3 (A0A674AG57), ENO4 (A0A674C1C0)
  (2R)-2-phosphoglycerate = phosphoenolpyruvate + H2O [RHEA:10164]
Step 5 of 5: pyruvate kinase (EC 2.7.1.40). Genes: LOC115189394 (A0A673VR19), PKM (A0A673XY38), LOC115177467 (A0A674CLK6), LOC115197692 (A0A674DZV5)
  pyruvate + ATP = phosphoenolpyruvate + ADP + H(+) [RHEA:18157]

Not placed at a step:
Other members. Genes: Q9DDG6, ENO1 (A0A673X7D9), ENO2 (A0A674A5M4)

Pathway: glycolysis (carbohydrate degradation) in Salmo trutta.
